Tetrahydrobiopterin biosynthesis in Rhodotorula toruloides

Class: Cofactor biosynthesis. Proteins placed by automatic annotation (unreviewed entries).

Other members. Genes: FGENESH: predicted gene_13.131 (BN2166_0063010, A0A0K3CPR1)
